Bacterial chemotaxis - Crocosphaera subtropica
KEGG pathway cyt02030
Organism: Crocosphaera subtropica (Prokaryotes > Bacteria > Cyanobacteriota > Crocosphaera)
Genes are placed on KEGG's reference pathway by orthology. The organism may not use every step.
Class: Cellular Processes > Cell motility

## Interactions and regulation (reference wiring, genes placed by orthology)
  Key: -> activation, -| inhibition, => induced expression, =| repressed expression, --- binding, -+- dissociation, ..> indirect effect, -/- lost interaction, ... state change.
  D-Ribose -> cce_2374 [rbsB]

## Genes
  cce_2374: putative ribose ABC transporter [K10439]
  cheW (cce_0445): probable chemotaxis protein [K03408]
  cce_2232: two-component sensor histidine kinase [K13924; EC 2.1.1.80, 3.1.1.61]
